L-arginine degradation via ADI pathway in Streptomyces bathyalis

Class: Amino-acid degradation. Proteins placed by automatic annotation (unreviewed entries).

Sub-pathway: carbamoyl phosphate from L-arginine
Step 1 of 2: arginine deiminase (EC 3.5.3.6). Genes: arcA (G4Z16_06395, A0A7T1T481)
  L-arginine + H2O = L-citrulline + NH4(+) [RHEA:19597]
